# RNA processing > pre-mRNA splicing > U2-type-intron-specific major spliceosome > U2 small nuclear ribonucleoprotein particle (snRNP) > splicing factor 3A complex > component SF3A3

Organism: Anthoceros agrestis
Source: MapMan bin assignment (PLAZA 5.0)

Genes assigned to this bin (1):
- AagrBONN_evm.TU.Sc2ySwM_368.1804

Identifier: 16.2.1.2.3.3
Parent bin: RNA processing > pre-mRNA splicing > U2-type-intron-specific major spliceosome > U2 small nuclear ribonucleoprotein particle (snRNP) > splicing factor 3A complex
